Peptidoglycan biosynthesis - Oenococcus sicerae
KEGG pathway osi00550
Organism: Oenococcus sicerae (Prokaryotes > Bacteria > Bacilli > Oenococcus)
The steps and any description are KEGG's general ones. This genome's genes are matched to them by orthology.
Only part of this genome's gene assignments is listed here.
Class: Metabolism > Glycan biosynthesis and metabolism

Peptidoglycan is a macromolecule made of long aminosugar strands cross-linked by short peptides. It forms the cell wall in bacteria surrounding the cytoplasmic membrane. The glycan strands are typically comprised of repeating N-acetylglucosamine (GlcNAc) and N-acetylmuramic acid (MurNAc) disaccharides. Each MurNAc is linked to a peptide of three to five amino acid residues. Disaccharide subunits are first assembled on the cytoplasmic side of the bacterial membrane on a polyisoprenoid anchor (lipid I and II). Polymerization of disaccharide subunits by transglycosylases and cross-linking of glycan strands by transpeptidases occur on the other side of the membrane. Bacterial cell wall biosynthesis inhibitors form a major class of antibiotics.

Reactions:
  UDP-N-acetyl-3-(1-carboxyvinyl)-D-glucosamine => UDP-N-acetylmuramate. UDP-N-acetylmuramate + NAD+ <=> UDP-N-acetyl-3-(1-carboxyvinyl)-D-glucosamine + NADH + H+ (R03191, EC 1.3.1.98). Catalysed by UDP-N-acetylmuramate dehydrogenase: murB (DLJ48_02650).
  UDP-N-acetylmuramoyl-L-alanyl-gamma-D-glutamyl-L-lysine + D-Alanyl-D-alanine => UDPMurNAc(oyl-L-Ala-D-gamma-Glu-L-Lys-D-Ala-D-Ala). ATP + UDP-N-acetylmuramoyl-L-alanyl-gamma-D-glutamyl-L-lysine + D-Alanyl-D-alanine <=> ADP + Orthophosphate + UDPMurNAc(oyl-L-Ala-D-gamma-Glu-L-Lys-D-Ala-D-Ala) (R04573, EC 6.3.2.10). Catalysed by UDP-N-acetylmuramoyl-tripeptide--D-alanyl-D-alanine ligase: DLJ48_02570.
  UDPMurNAc(oyl-L-Ala-D-gamma-Glu-L-Lys-D-Ala-D-Ala) + di-trans,poly-cis-Undecaprenyl phosphate => MurAc(oyl-L-Ala-D-gamma-Glu-L-Lys-D-Ala-D-Ala)-diphospho-undecaprenol. UDPMurNAc(oyl-L-Ala-D-gamma-Glu-L-Lys-D-Ala-D-Ala) + di-trans,poly-cis-Undecaprenyl phosphate <=> UMP + MurAc(oyl-L-Ala-D-gamma-Glu-L-Lys-D-Ala-D-Ala)-diphospho-undecaprenol (R05629, EC 2.7.8.13). Catalysed by phospho-N-acetylmuramoyl-pentapeptide-transferase: DLJ48_00095.
  MurAc(oyl-L-Ala-D-gamma-Glu-L-Lys-D-Ala-D-Ala)-diphospho-undecaprenol => Undecaprenyl-diphospho-N-acetylmuramoyl-(N-acetylglucosamine)-L-alanyl-gamma-D-glutamyl-L-lysyl-D-alanyl-D-alanine. MurAc(oyl-L-Ala-D-gamma-Glu-L-Lys-D-Ala-D-Ala)-diphospho-undecaprenol + UDP-N-acetyl-alpha-D-glucosamine <=> Undecaprenyl-diphospho-N-acetylmuramoyl-(N-acetylglucosamine)-L-alanyl-gamma-D-glutamyl-L-lysyl-D-alanyl-D-alanine + UDP (R05662, EC 2.4.1.227). Catalysed by UDP-N-acetylglucosamine--N-acetylmuramyl-(pentapeptide) pyrophosphoryl-undecaprenol N-acetylglucosamine transferase: murG (DLJ48_00085).
  Undecaprenyl-diphospho-N-acetylmuramoyl-(N-acetylglucosamine)-L-alanyl-gamma-D-glutamyl-L-lysyl-D-alanyl-D-alanine => Undecaprenyl-diphospho-N-acetylmuramoyl-(N-acetylglucosamine)-L-alanyl-D-isoglutaminyl-L-lysyl-D-alanyl-D-alanine. ATP + Undecaprenyl-diphospho-N-acetylmuramoyl-(N-acetylglucosamine)-L-alanyl-gamma-D-glutamyl-L-lysyl-D-alanyl-D-alanine + Ammonia <=> ADP + Orthophosphate + Undecaprenyl-diphospho-N-acetylmuramoyl-(N-acetylglucosamine)-L-alanyl-D-isoglutaminyl-L-lysyl-D-alanyl-D-alanine (R05030, EC 6.3.5.13). Catalysed by lipid II isoglutaminyl synthase (glutamine-hydrolysing): DLJ48_02305.
  UDP-N-acetylmuramoyl-L-alanyl-gamma-D-glutamyl-meso-2,6-diaminopimelate + D-Alanyl-D-alanine => UDP-N-acetylmuramoyl-L-alanyl-D-glutamyl-6-carboxy-L-lysyl-D-alanyl-D-alanine. ATP + UDP-N-acetylmuramoyl-L-alanyl-gamma-D-glutamyl-meso-2,6-diaminopimelate + D-Alanyl-D-alanine <=> ADP + Orthophosphate + UDP-N-acetylmuramoyl-L-alanyl-D-glutamyl-6-carboxy-L-lysyl-D-alanyl-D-alanine (R04617, EC 6.3.2.10). Catalysed by UDP-N-acetylmuramoyl-tripeptide--D-alanyl-D-alanine ligase: DLJ48_02570.
  UDP-N-acetylmuramoyl-L-alanyl-D-glutamyl-6-carboxy-L-lysyl-D-alanyl-D-alanine + di-trans,poly-cis-Undecaprenyl phosphate => Undecaprenyl-diphospho-N-acetylmuramoyl-L-alanyl-D-glutamyl-meso-2,6-diaminopimeloyl-D-alanyl-D-alanine. UDP-N-acetylmuramoyl-L-alanyl-D-glutamyl-6-carboxy-L-lysyl-D-alanyl-D-alanine + di-trans,poly-cis-Undecaprenyl phosphate <=> UMP + Undecaprenyl-diphospho-N-acetylmuramoyl-L-alanyl-D-glutamyl-meso-2,6-diaminopimeloyl-D-alanyl-D-alanine (R05630, EC 2.7.8.13). Catalysed by phospho-N-acetylmuramoyl-pentapeptide-transferase: DLJ48_00095.
  Undecaprenyl-diphospho-N-acetylmuramoyl-L-alanyl-D-glutamyl-meso-2,6-diaminopimeloyl-D-alanyl-D-alanine => Undecaprenyl-diphospho-N-acetylmuramoyl-(N-acetylglucosamine)-L-alanyl-D-glutamyl-meso-2,6-diaminopimeloyl-D-alanyl-D-alanine. Undecaprenyl-diphospho-N-acetylmuramoyl-L-alanyl-D-glutamyl-meso-2,6-diaminopimeloyl-D-alanyl-D-alanine + UDP-N-acetyl-alpha-D-glucosamine <=> Undecaprenyl-diphospho-N-acetylmuramoyl-(N-acetylglucosamine)-L-alanyl-D-glutamyl-meso-2,6-diaminopimeloyl-D-alanyl-D-alanine + UDP (R05032, EC 2.4.1.227). Catalysed by UDP-N-acetylglucosamine--N-acetylmuramyl-(pentapeptide) pyrophosphoryl-undecaprenol N-acetylglucosamine transferase: murG.
  UDP-N-acetyl-3-(1-carboxyvinyl)-D-glucosamine => UDP-N-acetylmuramate. UDP-N-acetylmuramate + NADP+ <=> UDP-N-acetyl-3-(1-carboxyvinyl)-D-glucosamine + NADPH + H+ (R03192, EC 1.3.1.98). Catalysed by UDP-N-acetylmuramate dehydrogenase: murB.
  trans,trans-Farnesyl diphosphate => di-trans,poly-cis-Undecaprenyl diphosphate. trans,trans-Farnesyl diphosphate + 8 Isopentenyl diphosphate <=> di-trans,poly-cis-Undecaprenyl diphosphate + 8 Diphosphate (R06447, EC 2.5.1.31). Catalysed by undecaprenyl diphosphate synthase: DLJ48_07720.

Other genes on the map:
  DLJ48_00600: FtsW/RodA/SpoVE family cell cycle protein [K03588; EC 2.4.99.28]
  DLJ48_02110: D-alanyl-D-alanine carboxypeptidase [K07258; EC 3.4.16.4]
  DLJ48_03815: D-alanyl-D-alanine carboxypeptidase [K07258; EC 3.4.16.4]
  DLJ48_08085: M15 family metallopeptidase [K07260; EC 3.4.17.14]
